Streptococcus thermophilus CBC-S77: enzymatic reactions outside pathways, EC 3.6

Source: Streptococcus_thermophilus_CBC_S77_PGDB

Reactions:
- an unfolded protein + ATP + H2O => a protein + ADP + phosphate + H+ (EC 3.6.4.10, 5.6.1.7; RXN0-1061)
   enzyme: Chaperone protein DnaK, encoded by dnaK (NDNNOAAD_00182)
- GTP + H2O => H+ + GDP + phosphate (EC 3.6.1.15, 3.6.5.6, 3.6.5.5, 3.6.5.4, 3.6.5.3, 3.6.5.2, 3.6.5.1, 3.6.1; RXN0-5462)
   enzyme: GTPase Der, encoded by der_2 (NDNNOAAD_01590), der_1 (NDNNOAAD_00562)
   enzyme: GTPase Obg, encoded by obg (NDNNOAAD_00057)
   enzyme: GTPase HflX, encoded by hflX (NDNNOAAD_01451)
   enzyme: GTPase Era, encoded by era (NDNNOAAD_01433)
- H2O + diphosphate => H+ + 2 phosphate (EC 3.6.1.1; INORGPYROPHOSPHAT-RXN)
   enzyme: Pyrophosphatase PpaX, encoded by ppaX (NDNNOAAD_00561)
   enzyme: Cobalt-dependent inorganic pyrophosphatase, encoded by NDNNOAAD_00901
   enzyme: putative manganese-dependent inorganic pyrophosphatase, encoded by ppaC (NDNNOAAD_01163)
- H2O + an acyl phosphate <=> phosphate + a carboxylate + H+ (EC 3.6.1.7; ACYLPHOSPHATASE-RXN)
   enzyme: Acylphosphatase, encoded by acyP (NDNNOAAD_00780)
- H2O + triphosphate => phosphate + diphosphate (EC 3.6.1.25; TRIPHOSPHATASE-RXN)
   enzyme: Putative triphosphatase YjbK, encoded by yjbK (NDNNOAAD_01112)
- 2-hydroxy-dATP + H2O <=> 2-hydroxy-dAMP + diphosphate + H+ (EC 3.6.1.56; RXN0-6957)
   enzyme: CTP pyrophosphohydrolase, encoded by nudG (NDNNOAAD_00374)
- ATP + H2O => ADP + phosphate + H+ (EC 3.6.1.15; ATPASE-RXN)
   enzyme: Ribosome-binding ATPase YchF, encoded by ychF (NDNNOAAD_00640)
   enzyme: Putative DNA repair helicase RadD, encoded by radD (NDNNOAAD_00376)
- a 5' triphospho-[mRNA] + H2O => a 5'-phospho-[mRNA] + diphosphate + H+ (EC 3.6.1; RXN0-5510)
   enzyme: RNA pyrophosphohydrolase, encoded by rppH (NDNNOAAD_01028)
